L-tryptophan degradation via kynurenine pathway in Cystobacter fuscus DSM 2262

Class: Amino-acid degradation. Proteins placed by automatic annotation (unreviewed entries).

Sub-pathway: L-kynurenine from L-tryptophan
Step 1 of 2: tryptophan 2,3-dioxygenase (EC 1.13.11.11). Genes: kynA (D187_004980, S9PLE5)
  L-tryptophan + O2 = N-formyl-L-kynurenine [RHEA:24536]
